# Novobiocin biosynthesis - Micrococcus terreus
KEGG pathway mteu00401
Organism: Micrococcus terreus (Prokaryotes > Bacteria > Actinomycetota > Micrococcus)
Genes are placed on KEGG's reference pathway by orthology. The organism may not use every step.
Class: Metabolism > Biosynthesis of other secondary metabolites

[Reactions]
- L-Tyrosine <=> 3-(4-Hydroxyphenyl)pyruvate. L-Tyrosine + 2-Oxoglutarate <=> 3-(4-Hydroxyphenyl)pyruvate + L-Glutamate (R00734, EC 2.6.1.1, 2.6.1.9). Catalysed by aspartate aminotransferase: R3I42_07565; histidinol-phosphate aminotransferase: R3I42_09695, R3I42_01555.
- Prephenate => 3-(4-Hydroxyphenyl)pyruvate. Prephenate + NAD+ <=> 3-(4-Hydroxyphenyl)pyruvate + CO2 + NADH + H+ (R01728, EC 1.3.1.12). Catalysed by prephenate dehydrogenase: R3I42_05400.
